Organism: Amycolatopsis vancoresmycina DSM 44592. Proteins placed by automatic annotation (unreviewed entries).

Sub-pathway: S-adenosylmethioninamine from S-adenosyl-L-methionine
Step 1 of 1: adenosylmethionine decarboxylase (EC 4.1.1.50). Genes: speH (H480_29066, R1G0D1)
  S-adenosyl-L-methionine + H(+) = S-adenosyl 3-(methylsulfanyl)propylamine + CO2 [RHEA:15981]

Pathway: S-adenosylmethioninamine biosynthesis (amine and polyamine biosynthesis) in Amycolatopsis vancoresmycina DSM 44592.
